AGORA2 Bifidobacterium longum BXY01: Reactions with no subsystem
Organism: Bifidobacterium longum BXY01
3 reactions and 6 genes.

reaction | equation | compartment | EC | gene rule | PMID
ATP synthase (four protons for one ATP) | ADP [cytosol] + 4 H+ [extracellular space] + phosphate [cytosol] -> ATP [cytosol] + H2O [cytosol] + 3 H+ [cytosol] | several | 3.6.3.14 | Bifidobacterium_longum_BXY01__.RAST.CDS.303 and unknown genes and Bifidobacterium_longum_BXY01__.RAST.CDS.301 and unknown gene and Bifidobacterium_longum_BXY01__.RAST.CDS.299 and unknown gene and Bifidobacterium_longum_BXY01__.RAST.CDS.300 and Bifidobacterium_longum_BXY01__.RAST.CDS.302 | -
ferredoxin oxidoreductase | Reduced ferredoxin + NADP+ <-> Oxidized ferredoxin + H+ + NADPH | cytosol | 1.18.1.2 | Bifidobacterium_longum_BXY01__.RAST.CDS.94 | -
bio1 | 0.0030965 10-Formyltetrahydrofolate + 0.0030965 2-Demethylmenaquinone 8 + 0.0030965 5-Methyltetrahydrofolate + 0.0030965 acyl carrier protein + 0.025011 Peptidoglycan polymer (n subunits) + 0.0030965 Adenosylcobalamin + 0.42793 L-alanine + 0.0030965 S-Adenosyl-L-methionine + 0.2467 L-arginine + 0.20083 L-asparagine + 0.20083 L-aspartate + 40.1102 ATP + 0.0030965 calcium(2+) + 0.0030965 Chloride + 0.010648 cardiolipin (tetraoctadecanoyl, n-C18:0) + 0.010648 cardiolipin (14-methyl-hexadecanoyl, anteiso-C17) + 0.010648 cardiolipin (15-methyl-hexadecanoyl, iso-C17) + 0.0030965 CoA + 0.0030965 Co2+ + 0.084104 CTP + 0.0030965 Cu2+ + 0.076147 L-cysteine + 0.012873 dATP + 0.019165 dCTP + 0.019165 dGTP + DNA replication + 0.012873 dTTP + 0.0030965 FAD + 0.0030965 Fe2+ + 0.0030965 Fe3+ + 0.21909 L-glutamine + 0.21909 L-glutamate + 0.50987 Glycine + 0.001806 glycerol teichoic acid (n=45), linked, unsubstituted + 0.001806 glycerol teichoic acid (n=45), linked, D-ala substituted + 0.001806 glycerol teichoic acid (n=45), linked, glucose substituted + 0.0030965 Reduced glutathione + 0.13541 GTP + 35.5403 H2O + 0.079264 L-histidine + 0.2418 L-isoleucine + 0.0030965 potassium + 0.37539 L-leucine + 0.28544 L-lysine + 0.1278 L-methionine + 0.0030965 magnesium + 0.0030965 Mn2+ + 0.0030965 Menaquinone 8 + 0.0030965 NAD+ + 0.0030965 NADP+ + 0.010648 phosphatidylethanolamine (dioctadecanoyl, n-C18:0) + 0.010648 Phosphatidylethanolamine (14-methyl-hexadecanoyl, anteiso-C17) + 0.010648 Phosphatidylethanolamine (15-methyl-hexadecanoyl, iso-C17) + 0.010648 Phosphatidylglycerol (dioctadecanoyl, n-C18:0) + 0.010648 Phosphatidylglycerol (14-methyl-hexadecanoyl, anteiso-C17) + 0.010648 Phosphatidylglycerol (15-methyl-hexadecanoyl, iso-C17) + 0.15452 L-phenylalanine + 0.0030965 Protoheme + 0.18435 L-proline + Protein biosynthesis + 0.0030965 Putrescine + 0.0030965 Pyridoxal 5-phosphate + 0.0030965 Ubiquinone-8 + 0.0030965 Riboflavin + RNA transcription + 0.17946 L-serine + 0.0030965 Siroheme + 0.0030965 sulfate + 0.0030965 Spermidine + 0.001885 minor teichoic acid (acetylgalactosamine glucose phosphate, n=30) + 0.0030965 5,6,7,8-Tetrahydrofolate + 0.0030965 Thiamine diphosphate + 0.21107 L-threonine + 0.047202 L-tryptophan + 0.12068 L-tyrosine + 0.025011 Undecaprenyl diphosphate + 0.090832 UTP + 0.35223 L-valine + 0.0030965 Zinc -> 0.025011 Peptidoglycan polymer (n-1 subunits) + 40 ADP + 0.0030965 apoprotein + Produced biomass + 0.0030965 Cobinamide + 0.0030965 5,6-Dimethylbenzimidazole + 40 H+ + 39.9969 phosphate + 0.48459 Diphosphate | cytosol | - | - | -